Glycolysis in Bifidobacterium adolescentis ATCC 15703

Class: Carbohydrate degradation. Proteins placed by automatic annotation (unreviewed entries).

Sub-pathway: D-glyceraldehyde 3-phosphate and glycerone phosphate from D-glucose
Step 2 of 4: glucose-6-phosphate isomerase (EC 5.3.1.9). Genes: pgi (BAD_0231, A0ZZX9)
  alpha-D-glucose 6-phosphate = beta-D-fructose 6-phosphate [RHEA:11816]
Step 4 of 4: fructose-bisphosphate aldolase (EC 4.1.2.13). Genes: fba (BAD_0066, A0ZZG4)
  beta-D-fructose 1,6-bisphosphate = D-glyceraldehyde 3-phosphate + dihydroxyacetone phosphate [RHEA:14729]

Sub-pathway: pyruvate from D-glyceraldehyde 3-phosphate
Step 3 of 5: phosphoglycerate mutase (2,3-diphosphoglycerate-dependent) (EC 5.4.2.11); phosphoglycerate mutase (2,3-diphosphoglycerate-independent) (EC 5.4.2.12). Genes: gpm (BAD_0378, A1A0C6)
  (2R)-2-phosphoglycerate = (2R)-3-phosphoglycerate [RHEA:15901]
Step 5 of 5: pyruvate kinase (EC 2.7.1.40). Genes: pyk (BAD_0678, A1A176)
  pyruvate + ATP = phosphoenolpyruvate + ADP + H(+) [RHEA:18157]
